One subsystem of EMBL GEMs Paenibacillus pabuli NBRC 13638, a genome-scale metabolic model of Paenibacillus pabuli NBRC 13638: 100 reactions and 116 genes.
The model file names no subsystems; reactions are grouped by the subsystem or pathway that their identifiers have in BiGG, VMH, KEGG or MetaCyc, so a group may be only a fragment of its pathway.

1. 2hh24dd hydratase
   H2O + 2-Hydroxyhepta-2-4-dienedioate → 2,4-Dihydroxyhept-2-enedioate  (cytosol)
   Genes: WP_062330004.1

2. 2,4-dihydroxyhept-2-ene-1,7-dioic acid aldolase, EC 4.1.2.52
   2,4-Dihydroxyhept-2-enedioate → Pyruvate + Succinic semialdehyde  (cytosol)

3. Methylisocitrate lyase, EC 4.1.3.30
   Methylisocitrate ⇌ Pyruvate + Succinate  (cytosol)
   Genes: WP_062323101.1

4. 3-hydroxycinnamate hydroxylase, EC 1.14.13.127
   3-hydroxycinnamic acid + H+ + Nicotinamide adenine dinucleotide - reduced + O2 → 2,3-dihydroxicinnamic acid + H2O + Nicotinamide adenine dinucleotide  (cytosol)
   Genes: WP_062319070.1

5. 2,3-dihydroxycinnamate 1,2-dioxygenase, EC 1.13.11.16
   2,3-dihydroxicinnamic acid + O2 → H+ + 2-hydroxy-6-ketononatrienedioate  (cytosol)

6. 2-hydroxy-6-ketononotrienedioate hydrolase, EC 3.7.1.14
   H2O + 2-hydroxy-6-ketononatrienedioate → Fumarate + H+ + 2-Oxopent-4-enoate  (cytosol)
   Genes: WP_082704209.1

7. 2-oxopent-4-enoate hydratase, EC 4.2.1.80
   H2O + 2-Oxopent-4-enoate → 4-Hydroxy-2-oxopentanoate  (cytosol)

8. 4-hydroxy-2-oxopentanoate aldolase, EC 4.1.3.39
   4-Hydroxy-2-oxopentanoate → Acetaldehyde + Pyruvate  (cytosol)
   Genes: WP_062320183.1

9. Aldehyde dehydrogenase (acetaldehyde, NAD), EC 1.2.1.5
   Acetaldehyde + H2O + Nicotinamide adenine dinucleotide → Acetate + 2 H+ + Nicotinamide adenine dinucleotide - reduced  (cytosol)
   Genes: WP_062320837.1 or WP_062326263.1 or WP_082704024.1 or WP_082704232.1

10. 5-dehydro-D-gluconate reductase, EC 1.1.1.69
   5-Dehydro-D-gluconate + H+ + Nicotinamide adenine dinucleotide phosphate - reduced ⇌ D-Gluconate + Nicotinamide adenine dinucleotide phosphate  (cytosol)
   Genes: WP_062319688.1 or WP_062325137.1

11. Gluconokinase, EC 2.7.1.12
   ATP + D-Gluconate → 6-Phospho-D-gluconate + ADP + H+  (cytosol)
   Genes: WP_062327671.1

12. Arbutin 6-phosphate glucohydrolase, EC 3.2.1.86
   Arbutin 6-phosphate + H2O → D-Glucose 6-phosphate + Hydroquinone  (cytosol)
   Genes: WP_062325104.1 or WP_062328254.1

13. Phosphoglucomutase, EC 5.4.2.5
   D-Glucose 1-phosphate ⇌ D-Glucose 6-phosphate  (cytosol)
   Genes: WP_062328293.1 or WP_062329946.1

14. N-acetylmuramate 6-phosphate hydrolase, EC 4.2.1.126
   N-acetylmuramate 6-phosphate + H2O → N-Acetyl-D-glucosamine 6-phosphate + D-Lactate  (cytosol)
   Genes: WP_062323440.1

15. N-acetylglucosamine-6-phosphate deacetylase, EC 3.5.1.25
   N-Acetyl-D-glucosamine 6-phosphate + H2O → Acetate + D-Glucosamine 6-phosphate  (cytosol)
   Genes: WP_062324227.1 or WP_062325810.1 or WP_062327578.1

16. Glucosamine-6-phosphate deaminase, EC 3.5.99.6
   D-Glucosamine 6-phosphate + H2O → D-Fructose 6-phosphate + Ammonium  (cytosol)
   Genes: WP_062324194.1 or WP_062325754.1

17. D-fructose 6-phosphate phosphatase
   D-Fructose 6-phosphate + H2O → D-Fructose + Phosphate  (cytosol)
   Genes: WP_062323647.1 or WP_062328377.1

18. Hexokinase (D-fructose:ATP), EC 2.7.1.4
   ATP + D-Fructose → ADP + D-Fructose 6-phosphate + H+  (cytosol)
   Genes: WP_062320136.1

19. Mannitol-1-phosphate 5-dehydrogenase, EC 1.1.1.17
   D-Mannitol 1-phosphate + Nicotinamide adenine dinucleotide ⇌ D-Fructose 6-phosphate + H+ + Nicotinamide adenine dinucleotide - reduced  (cytosol)
   Genes: WP_062324949.1

20. Mannose-6-phosphate isomerase, EC 5.3.1.8
   D-Mannose 6-phosphate ⇌ D-Fructose 6-phosphate  (cytosol)
   Genes: WP_062320238.1 or WP_082704156.1

21. Sorbitol-6-phosphate dehydrogenase, EC 1.1.1.140
   Nicotinamide adenine dinucleotide + D-Sorbitol 6-phosphate ⇌ D-Fructose 6-phosphate + H+ + Nicotinamide adenine dinucleotide - reduced  (cytosol)
   Genes: WP_062318797.1

22. Xylose isomerase, EC 5.3.1.5
   D-Glucose ⇌ D-Fructose  (cytosol)
   Genes: WP_062325883.1

23. N-acetylmannosamine 6-phosphate epimerase, EC 5.1.3.9
   N-Acetyl-D-mannosamine 6-phosphate ⇌ N-Acetyl-D-glucosamine 6-phosphate  (cytosol)
   Genes: WP_062319050.1

24. N-Acetylneuraminate lyase, EC 4.1.3.3
   N-Acetylneuraminate → N-Acetyl-D-mannosamine + Pyruvate  (cytosol)

25. N-acetyl-D-mannosamine kinase, EC 2.7.1.60
   N-Acetyl-D-mannosamine + ATP → N-Acetyl-D-mannosamine 6-phosphate + ADP + H+  (cytosol)
   Genes: WP_062326715.1

26. Adenosine hydrolase, EC 3.2.2.8
   Adenosine + H2O → Adenine + D-Ribose  (cytosol)
   Genes: WP_062321787.1

27. Ribokinase, EC 2.7.1.15
   ATP + D-Ribose → ADP + H+ + Alpha-D-Ribose 5-phosphate  (cytosol)
   Genes: WP_062325312.1 or WP_062329688.1

28. Phosphopentomutase, EC 5.4.2, 5.4.2.2, 5.4.2.7
   Alpha-D-Ribose 1-phosphate ⇌ Alpha-D-Ribose 5-phosphate  (cytosol)
   Genes: WP_062319661.1

29. Ribose 5-phosphate phosphatase
   H2O + Alpha-D-Ribose 5-phosphate → Phosphate + D-Ribose  (cytosol)
   Genes: WP_062323647.1 or WP_062328377.1

30. Alcohol dehydrogenase (glycerol), EC 1.1.1.72
   D-Glyceraldehyde + H+ + Nicotinamide adenine dinucleotide - reduced ⇌ Glycerol + Nicotinamide adenine dinucleotide  (cytosol)
   Genes: WP_062324594.1

31. Glycerol dehydrogenase, EC 1.1.1.6
   Glycerol + Nicotinamide adenine dinucleotide → Dihydroxyacetone + H+ + Nicotinamide adenine dinucleotide - reduced  (cytosol)
   Genes: WP_062321151.1 or WP_062321218.1

32. Glycerol kinase, EC 2.7.1.30
   ATP + Glycerol → ADP + Glycerol 3-phosphate + H+  (cytosol)
   Genes: WP_062321359.1

33. Glycerol-3-phosphatase, EC 3.1.3.21
   Glycerol 3-phosphate + H2O → Glycerol + Phosphate  (cytosol)
   Genes: WP_062323647.1 or WP_062328377.1

34. Alcohol dehydrogenase (butanol), EC 1.1.1, 1.1.1.-
   Nicotinamide adenine dinucleotide + Butanol ⇌ Butanal + H+ + Nicotinamide adenine dinucleotide - reduced  (cytosol)
   Genes: WP_062324594.1

35. Aldehyde dehydrogenase (butanal, NAD)
   Butanal + H2O + Nicotinamide adenine dinucleotide → Butyrate (n-C4:0) + 2 H+ + Nicotinamide adenine dinucleotide - reduced  (cytosol)
   Genes: WP_062326263.1

36. Allantoate amidohydrolase, EC 3.5.3.9
   Allantoate + 2 H+ + 2 H2O → CO2 + 2 Ammonium + (-)-Ureidoglycolate  (cytosol)
   Genes: WP_082703965.1

37. Altronate hydrolase, EC 4.2.1.7
   D-Altronate → 2-Dehydro-3-deoxy-D-gluconate + H2O  (cytosol)
   Genes: WP_062321883.1

38. 2-dehydro-3-deoxygluconokinase, EC 2.7.1.45
   2-Dehydro-3-deoxy-D-gluconate + ATP → 2-Dehydro-3-deoxy-D-gluconate 6-phosphate + ADP + H+  (cytosol)
   Genes: WP_062323429.1 or WP_062324992.1

39. L-fucose isomerase, EC 5.3.1.3
   D Arabinose ⇌ D-Ribulose  (cytosol)
   Genes: WP_062319647.1 or WP_062328185.1

40. L-arabinose isomerase, EC 5.3.1.4
   L-Arabinose ⇌ L-Ribulose  (cytosol)
   Genes: WP_062319809.1 or WP_062327871.1

41. L-ribulokinase (L-ribulose), EC 2.7.1.16
   ATP + L-Ribulose → ADP + H+ + L-Ribulose 5-phosphate  (cytosol)
   Genes: WP_062319815.1 or WP_062327866.1

42. L-ribulose-phosphate 4-epimerase, EC 5.1.3.4
   L-Ribulose 5-phosphate ⇌ D-Xylulose 5-phosphate  (cytosol)
   Genes: WP_062327869.1

43. L-ascorbate 6-phosphate lactonase, EC 3.1.1.-
   L-ascorbate-6-phosphate + H2O → 3-keto-L-gulonate-6-phosphate + H+  (cytosol)
   Genes: WP_062318843.1

44. 3-keto-L-gulonate 6-phosphate decarboxylase, EC 4.1.1.85
   3-keto-L-gulonate-6-phosphate + H+ → CO2 + L-Xylulose 5-phosphate  (cytosol)

45. L-xylulose 5-phosphate 3-epimerase, EC 5.1.3.22
   L-Xylulose 5-phosphate → L-Ribulose 5-phosphate  (cytosol)
   Genes: WP_062327869.1

46. 6-phospho-beta-glucosidase
   H2O + 6pgg c → D-Glucose 6-phosphate + D-Glucose  (cytosol)
   Genes: WP_062325104.1 or WP_062328254.1

47. 3,5-cyclic-nucleotide phosphodiesterase
   H2O + Cyclic diguanosine monophosphate → H+ + 5-Phosphoguanylyl(3->5)guanosine  (cytosol)
   Genes: WP_062318742.1 or WP_062318923.1 or WP_062320043.1 or WP_062322703.1 or WP_062327651.1 or WP_062329077.1 or WP_062329101.1 or WP_082704008.1

48. Cytidine hydrolase, EC 3.2.2.8
   Cytidine + H2O → Cytosine + D-Ribose  (cytosol)
   Genes: WP_062321454.1 or WP_062321787.1

49. Deoxyribokinase, EC 2.7.1.15
   ATP + Deoxyribose → 2-Deoxy-D-ribose 5-phosphate + ADP + H+  (cytosol)
   Genes: WP_062325312.1

50. Deoxyribose-phosphate aldolase, EC 4.1.2.4
   2-Deoxy-D-ribose 5-phosphate → Acetaldehyde + Glyceraldehyde 3-phosphate  (cytosol)
   Genes: WP_062319657.1

51. Tagatose-bisphosphate aldolase, EC 4.1.2.40
   D-Tagatose 1,6-biphosphate ⇌ Dihydroxyacetone phosphate + Glyceraldehyde 3-phosphate  (cytosol)

52. Alkaline phosphatase, EC 3.1.3.2
   Dihydroxyacetone phosphate + H2O → Dihydroxyacetone + Phosphate  (cytosol)
   Genes: WP_062319916.1 or WP_062325678.1

53. L-fuculose 1-phosphate aldolase, EC 4.1.2.17
   L-Fuculose 1-phosphate ⇌ Dihydroxyacetone phosphate + L-Lactaldehyde  (cytosol)
   Genes: WP_062319651.1

54. Rhamnulose-1-phosphate aldolase, EC 4.1.2.19
   L-Rhamnulose 1-phosphate ⇌ Dihydroxyacetone phosphate + L-Lactaldehyde  (cytosol)
   Genes: WP_062323706.1

55. Lactaldehyde dehydrogenase, EC 1.2.1.22
   H2O + L-Lactaldehyde + Nicotinamide adenine dinucleotide → 2 H+ + L-Lactate + Nicotinamide adenine dinucleotide - reduced  (cytosol)
   Genes: WP_062326263.1

56. Lacaldehyde reductase (S-propane-1,2-diol forming), EC 1.1.1.77
   H+ + L-Lactaldehyde + Nicotinamide adenine dinucleotide - reduced ⇌ (S)-Propane-1,2-diol + Nicotinamide adenine dinucleotide  (cytosol)
   Genes: WP_082704232.1

57. Phosphopentomutase 2 (deoxyribose), EC 5.4.2.7
   2-Deoxy-D-ribose 1-phosphate ⇌ 2-Deoxy-D-ribose 5-phosphate  (cytosol)
   Genes: WP_062319661.1

58. L-fucose isomerase, EC 5.3.1.3
   L-Fucose ⇌ L-fuculose  (cytosol)
   Genes: WP_062319647.1

59. L-fuculokinase, EC 2.7.1.51
   ATP + L-fuculose → ADP + L-Fuculose 1-phosphate + H+  (cytosol)

60. Beta-fructofuranosidase, EC 3.2.1.26
   H2O + Sucrose 6-phosphate → D-Fructose + D-Glucose 6-phosphate  (cytosol)
   Genes: WP_062318802.1 or WP_082704258.1

61. Fructose-1-phosphate kinase, EC 2.7.1.56
   ATP + D-Fructose 1-phosphate → ADP + D-Fructose 1,6-bisphosphate + H+  (cytosol)
   Genes: WP_062319191.1 or WP_062322239.1

62. A-galactosidase (melibiose), EC 3.2.1.22
   H2O + Melibiose → D-Galactose + D-Glucose  (cytosol)
   Genes: WP_062319201.1 or WP_062322586.1 or WP_062323569.1 or WP_062326567.1

63. Galactokinase, EC 2.7.1.6
   ATP + D-Galactose ⇌ ADP + Alpha-D-Galactose 1-phosphate + H+  (cytosol)
   Genes: WP_062321045.1 or WP_062324980.1

64. Galactitol-1-phosphate dehydrogenase, EC 1.1.1.251, 1.1.1.
   Galactitol 1-phosphate + Nicotinamide adenine dinucleotide ⇌ H+ + Nicotinamide adenine dinucleotide - reduced + D-Tagatose 6-phosphate  (cytosol)
   Genes: WP_062323365.1 or WP_062328289.1

65. Phosphofructokinase, EC 2.7.1.56
   ATP + D-Tagatose 6-phosphate → ADP + H+ + D-Tagatose 1,6-biphosphate  (cytosol)
   Genes: WP_062322131.1

66. Glucuronate isomerase (D-glucuronate), EC 5.3.1.12
   D-Glucuronate ⇌ D-Fructuronate  (cytosol)
   Genes: WP_062321410.1

67. Mannonate oxidoreductase, EC 1.1.1.57
   D-Mannonate + Nicotinamide adenine dinucleotide ⇌ D-Fructuronate + H+ + Nicotinamide adenine dinucleotide - reduced  (cytosol)

68. Glucuronate isomerase (D-galacturonate), EC 5.3.1.12
   D-Galacturonate ⇌ D-Tagaturonate  (cytosol)
   Genes: WP_062321410.1

69. Tagaturonate reductase, EC 1.1.1.58
   D-Altronate + Nicotinamide adenine dinucleotide ⇌ H+ + Nicotinamide adenine dinucleotide - reduced + D-Tagaturonate  (cytosol)
   Genes: WP_062321885.1

70. Hydroxypyruvate reductase (NADH), EC 1.1.1.81
   H+ + Hydroxypyruvate + Nicotinamide adenine dinucleotide - reduced → (R)-Glycerate + Nicotinamide adenine dinucleotide  (cytosol)
   Genes: WP_062323355.1 or WP_062327295.1

71. Ketoinositol reductase
   Myo-Inositol + Nicotinamide adenine dinucleotide phosphate ⇌ H+ + Nicotinamide adenine dinucleotide phosphate - reduced + 2-Inosose  (cytosol)
   Genes: WP_062318873.1 or WP_062329926.1

72. B-galactosidase, EC 3.2.1.23
   H2O + Lactose → D-Galactose + D-Glucose  (cytosol)
   Genes: WP_062320073.1 or WP_062321955.1 or WP_062323556.1 or WP_062323719.1 or WP_082704211.1 or WP_082704253.1

73. B-galactosidase, EC 3.2.1.23
   H2O + Lactose → D-Galactose + D-Glucose  (periplasm)
   Genes: WP_062320073.1 or WP_082703995.1

74. 2-methylcitrate dehydratase, EC 4.2.1.79
   2-Methylcitrate → Cis-2-Methylaconitate + H2O  (cytosol)

75. 2-methylisocitrate dehydratase, EC 4.2.1.99
   Cis-2-Methylaconitate + H2O ⇌ Methylisocitrate  (cytosol)
   Genes: WP_062326223.1

76. Maltodextrin glucosidase (maltoheptaose), EC 3.2.1.20
   H2O + Maltoheptaose → D-Glucose + Maltohexaose  (cytosol)
   Genes: WP_062322586.1 or WP_062324722.1

77. Maltodextrin glucosidase (maltohexaose), EC 3.2.1.20
   H2O + Maltohexaose → D-Glucose + Maltopentaose  (cytosol)
   Genes: WP_062322586.1 or WP_062324722.1

78. Maltodextrin glucosidase (maltopentaose), EC 3.2.1.74
   H2O + Maltopentaose → D-Glucose + Maltotetraose  (cytosol)
   Genes: WP_062322586.1 or WP_062324722.1

79. Maltodextrin glucosidase (maltotetraose)
   H2O + Maltotetraose → D-Glucose + Maltotriose  (cytosol)
   Genes: WP_062322586.1 or WP_062324722.1

80. Maltodextrin glucosidase (maltotriose), EC 3.2.1.20
   H2O + Maltotriose → D-Glucose + Maltose  (cytosol)
   Genes: WP_062322586.1 or WP_062324722.1

81. Methylmalonyl-CoA mutase
   Succinyl-CoA → (S)-Methylmalonyl-CoA  (cytosol)

82. D-mannonate hydrolyase, EC 4.2.1.8
   D-Mannonate → 2-Dehydro-3-deoxy-D-gluconate + H2O  (cytosol)
   Genes: WP_062319690.1

83. 2-Oxobutanoate formate lyase, EC 2.3.1.54
   2-Oxobutanoate + Coenzyme A → Formate + Propanoyl-CoA  (cytosol)
   Genes: WP_062324335.1 and WP_062324336.1

84. Phosphate acetyltransferase, EC 2.3.1.8
   Phosphate + Propanoyl-CoA → Coenzyme A + Propanoyl phosphate  (cytosol)

85. Propionate kinase, EC 2.7.2.15
   ADP + Propanoyl phosphate ⇌ ATP + Propionate (n-C3:0)  (cytosol)
   Genes: WP_062327519.1

86. Phenylacetate-CoA ligase, EC 6.2.1.30
   ATP + Coenzyme A + Phenylacetic acid → AMP + Phenylacetyl-CoA + Diphosphate  (cytosol)
   Genes: WP_062320283.1

87. Phosphoglycolate phosphatase, EC 3.1.3.18
   2-Phosphoglycolate + H2O → Glycolate + Phosphate  (cytosol)
   Genes: WP_062318899.1 or WP_062323070.1 or WP_062326711.1

88. Phosphomannomutase, EC 5.4.2.8
   D-Mannose 1-phosphate ⇌ D-Mannose 6-phosphate  (cytosol)
   Genes: WP_062321734.1

89. Mannose 6-phosphate phosphatase
   H2O + D-Mannose 6-phosphate → D-Mannose + Phosphate  (cytosol)
   Genes: WP_062323647.1 or WP_062325436.1 or WP_062328377.1

90. Hexokinase (D-mannose:ATP), EC 2.7.1.7
   ATP + D-Mannose → ADP + H+ + D-Mannose 6-phosphate  (cytosol)

91. L-rhamnose isomerase, EC 5.3.1.14
   L-Rhamnose ⇌ L-Rhamnulose  (cytosol)
   Genes: WP_062318798.1

92. Rhamnulokinase, EC 2.7.1.5
   ATP + L-Rhamnulose → ADP + H+ + L-Rhamnulose 1-phosphate  (cytosol)
   Genes: WP_062324538.1

93. Sucrose hydrolyzing enzyme, EC 3.2.1.48
   H2O + Sucrose → D-Fructose + D-Glucose  (cytosol)
   Genes: WP_062318802.1 or WP_062324722.1 or WP_082704053.1 or WP_082704258.1

94. Trehalose-6-phosphate hydrolase, EC 3.2.1.93
   H2O + Alpha,alpha'-Trehalose 6-phosphate → D-Glucose 6-phosphate + D-Glucose  (cytosol)
   Genes: WP_062324605.1

95. UDPglucose 4-epimerase, EC 5.1.3.2
   UDPglucose ⇌ UDPgalactose  (cytosol)
   Genes: WP_062319107.1 or WP_062322516.1 or WP_062324179.1 or WP_062324181.1 or WP_062324978.1 or WP_062326777.1 or WP_062329296.1

96. Uridine hydrolase, EC 3.2.2.3
   H2O + Uridine → D-Ribose + Uracil  (cytosol)
   Genes: WP_062321454.1 or WP_062321787.1

97. 4-methyl-2-oxopentaoate dehydrogenase (ferredoxin)
   4-Methyl-2-oxopentanoate + Coenzyme A + Ferredoxin (oxidized form 4:2) ⇌ CO2 + H+ + Isovaleryl-CoA + Ferredoxin (reduced form 4:2)  (cytosol)

98. 3-methyl-2-oxopentanoate dehydrogenase (ferredoxin)
   (S)-3-Methyl-2-oxopentanoate + Coenzyme A + Ferredoxin (oxidized form 4:2) ⇌ CO2 + H+ + 2-Methylbutanoyl-CoA + Ferredoxin (reduced form 4:2)  (cytosol)

99. Xylose isomerase, EC 5.3.1.5
   D-Xylose ⇌ D-Xylulose  (cytosol)
   Genes: WP_062325883.1

100. Xylulokinase, EC 2.7.1.17
   ATP + D-Xylulose → ADP + H+ + D-Xylulose 5-phosphate  (cytosol)
   Genes: WP_062319815.1 or WP_062325879.1

Subsystem: Alternate Carbon Metabolism